Regulon: Bradi1g73190 targets
Species: Brachypodium distachyon
Database: PlantRegMap
Method: promoter motif matches that lie in conserved elements or pass the FunTFBS conservation filter

Targets with a functional binding site (FunTFBS) (15):
Bradi2g54060, Bradi1g08301, Bradi3g51260, Bradi1g12100, Bradi4g03810, Bradi5g03670, Bradi3g02390, Bradi2g55780, Bradi1g67420, Bradi1g45202, Bradi1g05192, Bradi1g41797, Bradi3g34524, Bradi2g31990, Bradi4g03820

Targets with a motif in a conserved element (42):
Bradi1g05774 Bradi1g05808 Bradi1g11310 Bradi1g19250 Bradi1g32452 Bradi1g55420 Bradi1g77650 Bradi2g01340 Bradi2g02624 Bradi2g04197 Bradi2g09120 Bradi2g15565 Bradi2g19620 Bradi2g42285 Bradi2g49700 Bradi2g50550 Bradi2g50557 Bradi2g54100 Bradi3g10802 Bradi3g17045 Bradi3g17165 Bradi3g18883 Bradi3g27288 Bradi3g27291 Bradi3g27295
Bradi3g41389 Bradi3g50750 Bradi3g56115 Bradi4g03460 Bradi4g03680 Bradi4g16238 Bradi4g19720 Bradi4g32190 Bradi4g40570 Bradi5g00610 Bradi5g03338 Bradi5g10961 Bradi5g15785 Bradi5g16320 Bradi5g23470 Bradi5g23815 Bradi5g26700
